Organism: Aquifex aeolicus VF5. Proteins placed by automatic annotation (unreviewed entries).

Member: UDP-glucose 4-epimerase (EC 5.1.3.2). Genes: galE (aq_1069, O67164)
  UDP-alpha-D-glucose = UDP-alpha-D-galactose [RHEA:22168]

Pathway: galactose metabolism (carbohydrate metabolism) in Aquifex aeolicus VF5.
